Folate transport and metabolism - Paracoccus mutanolyticus
KEGG pathway pmut04981
Organism: Paracoccus mutanolyticus (Prokaryotes > Bacteria > Alphaproteobacteria > Paracoccus)
Projected from a reference pathway through KEGG orthologs, so not all of it need apply to this organism.
Only part of this genome's gene assignments is listed here.
Class: Organismal Systems > Digestive system

[Genes]
  DPM13_14495: hypothetical protein [K00287; EC 1.5.1.3]
  DPM13_14500: thymidylate synthase [K00560; EC 2.1.1.45]
  glyA (DPM13_14435): serine hydroxymethyltransferase [K00600; EC 2.1.2.1]
  DPM13_16145: 5-formyltetrahydrofolate cyclo-ligase [K01934; EC 6.3.3.2]
